Lipoprotein biosynthesis (signal peptide cleavage) in Paracoccus alkanivorans

Class: Protein modification. Proteins placed by automatic annotation (unreviewed entries).

Other members. Genes: lspA (C9E81_11585, A0A3M0MBU7)
